CMP-3-deoxy-D-manno-octulosonate biosynthesis in Pseudomonas azotoformans

Class: Nucleotide-sugar biosynthesis. Proteins placed by automatic annotation (unreviewed entries).

Sub-pathway: CMP-3-deoxy-D-manno-octulosonate from 3-deoxy-D-manno-octulosonate and CTP
Step 1 of 1: 3-deoxy-manno-octulosonate cytidylyltransferase (EC 2.7.7.38). Genes: kdsB (BLL37_23550, A0A1V2JAG0)
  3-deoxy-alpha-D-manno-oct-2-ulosonate + CTP = CMP-3-deoxy-beta-D-manno-octulosonate + diphosphate [RHEA:23448]
